Organism: Canis lupus familiaris
Source: Rat Genome Database Pathway Ontology annotations
Evidence codes: ISO sequence orthology

Genes annotated directly: ISO from SMPDB (45):
- TPMT (thiopurine S-methyltransferase)
- SLC28A3 (solute carrier family 28 member 3)
- RAC1 (Rac family small GTPase 1)
- SLC29A2 (solute carrier family 29 member 2)
- LOC487740
- GMPR (guanosine monophosphate reductase)
- DGUOK (deoxyguanosine kinase)
- GUCY1B1 (guanylate cyclase 1 soluble subunit beta 1)
- GDA (guanine deaminase)
- PFAS (phosphoribosylformylglycinamidine synthase)
- ADCY10 (adenylate cyclase 10)
- ADK (adenosine kinase)
- ADSS2 (adenylosuccinate synthase 2)
- NT5C2 (5'-nucleotidase, cytosolic II)
- RRM2 (ribonucleotide reductase regulatory subunit M2)
- RRM1 (ribonucleotide reductase catalytic subunit M1)
- NME6 (NME/NM23 nucleoside diphosphate kinase 6)
- PDE10A (phosphodiesterase 10A)
- AOX2 (aldehyde oxidase 2)
- ABCC5 (ATP binding cassette subfamily C member 5)
- ATAD1 (ATPase family AAA domain containing 1)
- SLC29A1 (solute carrier family 29 member 1)
- AMPD1 (adenosine monophosphate deaminase 1)
- GUCY1A2 (guanylate cyclase 1 soluble subunit alpha 2)
- APRT (adenine phosphoribosyltransferase)
- ADA (adenosine deaminase)
- AK1 (adenylate kinase 1)
- HPRT1 (hypoxanthine phosphoribosyltransferase 1)
- IMPDH1 (inosine monophosphate dehydrogenase 1)
- XDH (xanthine dehydrogenase)
- GUK1 (guanylate kinase 1)
- ENTPD8 (ectonucleoside triphosphate diphosphohydrolase 8)
- NUDT2 (nudix hydrolase 2)
- NUDT5 (nudix hydrolase 5)
- ITPA (inosine triphosphatase)
- PNP (purine nucleoside phosphorylase)
- ABCC4 (ATP binding cassette subfamily C member 4)
- ENTPD5 (ectonucleoside triphosphate diphosphohydrolase 5 (inactive))
- ATIC (5-aminoimidazole-4-carboxamide ribonucleotide formyltransferase/IMP cyclohydrolase)
- GMPS (guanine monophosphate synthase)
- PAICS (phosphoribosylaminoimidazole carboxylase and phosphoribosylaminoimidazolesuccinocarboxamide synthase)
- ADSL (adenylosuccinate lyase)
- LOC100687127 (thioredoxin-like)
- PDE4D (phosphodiesterase 4D)
- PPAT (phosphoribosyl pyrophosphate amidotransferase)

Pathway: tioguanine pharmacodynamics pathway
The pathway of teniposide-target interactions and of the biochemical or physiological responses to drug. The drug is used in the treatment of several leukemia types, ulcerative colitis and some autoimmune diseases. Derivatives of tioguanine exert several cytotoxic effects. Genetic variations can cause differences in the response of the organism to the drug.
Identifier: PW:0002394
Parent terms: is a tioguanine drug pathway
